Organism: Saccharomycodes ludwigii. Proteins placed by automatic annotation (unreviewed entries).

Sub-pathway: thiamine diphosphate from thiamine
Step 1 of 1: thiamine diphosphokinase (EC 2.7.6.2). Genes: SCODWIG_03709 (A0A376BB86)
  thiamine + ATP = thiamine diphosphate + AMP + H(+) [RHEA:11576]

Sub-pathway: thiamine phosphate from 4-amino-2-methyl-5-diphosphomethylpyrimidine and 4-methyl-5-(2-phosphoethyl)-thiazole
Step 1 of 1: thiamine phosphate synthase (EC 2.5.1.3); hydroxyethylthiazole kinase (EC 2.7.1.50). Genes: SCODWIG_02681 (A0A376B9X1)
  2-(2-carboxy-4-methylthiazol-5-yl)ethyl phosphate + 4-amino-2-methyl-5-(diphosphooxymethyl)pyrimidine + 2 H(+) = thiamine phosphate + CO2 + diphosphate [RHEA:47848]
  4-methyl-5-(2-phosphooxyethyl)-thiazole + 4-amino-2-methyl-5-(diphosphooxymethyl)pyrimidine + H(+) = thiamine phosphate + diphosphate [RHEA:22328]
  2-[(2R,5Z)-2-carboxy-4-methylthiazol-5(2H)-ylidene]ethyl phosphate + 4-amino-2-methyl-5-(diphosphooxymethyl)pyrimidine + 2 H(+) = thiamine phosphate + CO2 + diphosphate [RHEA:47844]
  5-(2-hydroxyethyl)-4-methylthiazole + ATP = 4-methyl-5-(2-phosphooxyethyl)-thiazole + ADP + H(+) [RHEA:24212]

Pathway: thiamine diphosphate biosynthesis (cofactor biosynthesis) in Saccharomycodes ludwigii.
